L-phenylalanine degradation in Paracoccus alkanivorans

Class: Amino-acid degradation. Proteins placed by automatic annotation (unreviewed entries).

Other members. Genes: fahA (C9E81_06565, A0A3M0MGZ5)
